One subsystem of pAo_draft (panAsp-GEM), a genome-scale metabolic model of Aspergillus oryzae: 7 reactions and 7 genes.

- H2O + Formylanthranilate -> anthranilate + formate in the cytoplasm. N-Formylanthranilate amidohydrolase (EC 3.5.1.9), encoded by cluster_12876. Added from OtherAsp via addRxnsAndMets()
- L-formylkynurenine + H2O -> formate + L-kynurenine in the cytoplasm. N-Formyl-L-kynurenine amidohydrolase (EC 3.5.1.9), encoded by cluster_12876. Added from OtherAsp via addRxnsAndMets()
- H2O + oxygen + tryptamine -> hydrogen peroxide + NH3 + Indole-3-acetaldehyde in the cytoplasm. Tryptamine:oxygen oxidoreductase(deaminating) (EC 1.4.3.4, 1.4.3.22), encoded by cluster_3637. Added from OtherAsp via addRxnsAndMets()
- 2 H2O + 3-Indoleacetonitrile <-> indole-3-acetate + NH3 in the cytoplasm. 3-Indoleacetonitrile aminohydrolase (EC 3.5.5.1), encoded by cluster_11900 or cluster_13647. Added from OtherAsp via addRxnsAndMets()
- H2O + indole-3-acetamide <-> indole-3-acetate + NH3 in the cytoplasm. Indole-3-acetamide amidohydrolase (EC 3.5.1.4, 3.5.1.-), encoded by cluster_16268. Added from OtherAsp via addRxnsAndMets()
- oxygen + Melatonin + [Reduced NADPH---hemoprotein reductase] -> H2O + [Oxidized NADPH---hemoprotein reductase] + 6-Hydroxymelatonin in the cytoplasm. melatonin,NADPH---hemoprotein reductase:oxygen oxidoreductase (EC 1.14.14.1), encoded by cluster_2081 or cluster_3529. Added from OtherAsp via addRxnsAndMets()
- H2O + 5-Hydroxy-N-formylkynurenine -> formate + 5-Hydroxykynurenine in the cytoplasm. Aryl-formylamine amidohydrolase (EC 3.5.1.9), encoded by cluster_12876. Added from OtherAsp via addRxnsAndMets()

Genes: cluster_12876, cluster_3637, cluster_11900, cluster_13647, cluster_16268, cluster_2081, cluster_3529

Subsystem: Tryptophan metabolism